Pyridoxal 5'-phosphate biosynthesis in Promicromonospora citrea

Class: Cofactor biosynthesis. Proteins placed by automatic annotation (unreviewed entries).

Member: pyridoxal 5'-phosphate synthase (glutamine hydrolyzing) (EC 4.3.3.6). Genes: pdxS (GCM10010102_19810, A0A8H9GGD9)
  aldehydo-D-ribose 5-phosphate + D-glyceraldehyde 3-phosphate + L-glutamine = pyridoxal 5'-phosphate + L-glutamate + phosphate + 3 H2O + H(+) [RHEA:31507]
Member: pyridoxal 5'-phosphate synthase (glutamine hydrolyzing) (EC 4.3.3.6); glutaminase (EC 3.5.1.2). Genes: pdxT (GCM10010102_20000, A0A8H9GJE3)
  aldehydo-D-ribose 5-phosphate + D-glyceraldehyde 3-phosphate + L-glutamine = pyridoxal 5'-phosphate + L-glutamate + phosphate + 3 H2O + H(+) [RHEA:31507]
  L-glutamine + H2O = L-glutamate + NH4(+) [RHEA:15889]
